MapMan bin: Amino acid metabolism > biosynthesis > shikimate family > shikimate pathway > 3-dehydroquinate dehydratase and shikimate dehydrogenase
Species: Asparagus officinalis
Database: MapMan bin assignment (PLAZA 5.0)
Identifier: 4.1.5.1.3
Parent bin: Amino acid metabolism > biosynthesis > shikimate family > shikimate pathway

Genes assigned to this bin (2):
- evm.TU.AsparagusV1_02.2048.V1.1
- evm.TU.AsparagusV1_08.3112.V1.1
